LPERR08G01440 targets
Leersia perrieri, PlantRegMap

Method: promoter motif matches that lie in conserved elements or pass the FunTFBS conservation filter

Targets with a functional binding site (FunTFBS) (7):
LPERR01G03400, LPERR01G03410, LPERR03G17900, LPERR03G23080, LPERR06G16490, LPERR09G09310, LPERR09G13950

Targets with a motif in a conserved element (33):
EPlLPEG00000000228, EPlLPEG00000001511, LPERR01G07150, LPERR01G16340, LPERR01G20620, LPERR01G23260, LPERR01G26850, LPERR01G27850, LPERR01G36760, LPERR01G39690, LPERR02G06040, LPERR02G09720, LPERR02G20350, LPERR03G03900, LPERR03G07330, LPERR03G19350, LPERR03G23240, LPERR03G23900, LPERR03G26030, LPERR03G26040, LPERR04G21890, LPERR04G21970, LPERR05G23520, LPERR06G07830, LPERR06G12690,
LPERR06G16820, LPERR06G17700, LPERR07G09290, LPERR09G14730, LPERR10G04090, LPERR10G11520, LPERR10G15140, LPERR11G08010
